Organism: Micrococcus flavus. Proteins placed by automatic annotation (unreviewed entries).

Sub-pathway: ppGpp from GTP
Step 1 of 2: GTP diphosphokinase (EC 2.7.6.5). Genes: BJ976_000909 (A0A4Y8X0P4)
  GTP + ATP = guanosine 3'-diphosphate 5'-triphosphate + AMP [RHEA:22088]

Pathway: ppGpp biosynthesis (purine metabolism) in Micrococcus flavus.
